Glutathione metabolism in Dyella dinghuensis

Class: Sulfur metabolism. Proteins placed by automatic annotation (unreviewed entries).

Member: gamma-glutamyltransferase (EC 2.3.2.2); glutathione gamma-glutamate hydrolase (EC 3.4.19.13). Genes: ggt (EKH79_07630, A0A3S0QX53)
  an N-terminal (5-L-glutamyl)-[peptide] + an alpha-amino acid = 5-L-glutamyl amino acid + an N-terminal L-alpha-aminoacyl-[peptide] [RHEA:23904]
  glutathione + H2O = L-cysteinylglycine + L-glutamate [RHEA:28807]
  an S-substituted glutathione + H2O = an S-substituted L-cysteinylglycine + L-glutamate [RHEA:59468]
